7,8-dihydroneopterin triphosphate biosynthesis in Rhynchosporium agropyri

Class: Cofactor biosynthesis. Proteins placed by automatic annotation (unreviewed entries).

Other members. Genes: RAG0_03100 (A0A1E1K301), RAG0_11817 (A0A1E1L635), RAG0_18076 (A0A1E1L988)
